A KEGG organism pathway
Organism: Siansivirga zeaxanthinifaciens (Prokaryotes > Bacteria > Bacteroidota > Siansivirga)
Projected from a reference pathway through KEGG orthologs, so not all of it need apply to this organism.

Reaction sequence 1 (genes listed for only part of it):
(1) Tetrahydrofolate <=> 5,10-Methylenetetrahydrofolate. 5,10-Methylenetetrahydrofolate + Glycine + H2O <=> Tetrahydrofolate + L-Serine (R00945, EC 2.1.2.1). Catalysed by glycine hydroxymethyltransferase: glyA (AW14_10430).
(2) 5,10-Methylenetetrahydrofolate <=> 5,10-Methenyltetrahydrofolate. 5,10-Methylenetetrahydrofolate + NADP+ <=> 5,10-Methenyltetrahydrofolate + NADPH (R01220, EC 1.5.1.5). Catalysed by methylenetetrahydrofolate dehydrogenase (NADP+) / methenyltetrahydrofolate cyclohydrolase: AW14_08550.
(3) 5,10-Methenyltetrahydrofolate <=> 10-Formyltetrahydrofolate. 5,10-Methenyltetrahydrofolate + H2O <=> 10-Formyltetrahydrofolate + H+ (R01655, EC 3.5.4.9). Catalysed by methylenetetrahydrofolate dehydrogenase (NADP+) / methenyltetrahydrofolate cyclohydrolase: AW14_08550.
(4) 10-Formyltetrahydrofolate <=> Tetrahydrofolate. Reaction R00943. No gene is listed for this step.

Further reactions:
* 5-Methyltetrahydrofolate <=> Tetrahydrofolate. 5-Methyltetrahydrofolate + L-Homocysteine <=> Tetrahydrofolate + L-Methionine (R00946, EC 2.1.1.13). Catalysed by 5-methyltetrahydrofolate--homocysteine methyltransferase: AW14_06145, AW14_06155.
* Tetrahydrofolate <=> 5,10-Methylenetetrahydrofolate. [Protein]-S8-aminomethyldihydrolipoyllysine + Tetrahydrofolate <=> Dihydrolipoylprotein + 5,10-Methylenetetrahydrofolate + Ammonia (R04125, EC 2.1.2.10). Catalysed by glycine cleavage system T protein (aminomethyltransferase): AW14_11585.
* 5,10-Methylenetetrahydrofolate <=> Dihydrofolate. dUMP + 5,10-Methylenetetrahydrofolate <=> Dihydrofolate + dTMP (R02101, EC 2.1.1.45). Catalysed by thymidylate synthase: AW14_05860.
* Dihydrofolate <=> Tetrahydrofolate. Tetrahydrofolate + NAD+ <=> Dihydrofolate + NADH + H+ (R00936, EC 1.5.1.3). Catalysed by dihydrofolate reductase: AW14_05850.
* Dihydrofolate <=> Tetrahydrofolate. Tetrahydrofolate + NADP+ <=> Dihydrofolate + NADPH + H+ (R00939, EC 1.5.1.3). Catalysed by dihydrofolate reductase: AW14_05850.
* 5,10-Methylenetetrahydrofolate => 5-Methyltetrahydrofolate. 5-Methyltetrahydrofolate + NAD+ <=> 5,10-Methylenetetrahydrofolate + NADH + H+ (R07168, EC 1.5.1.54). Catalysed by methylenetetrahydrofolate reductase (NADH): AW14_06165.
* 5,10-Methenyltetrahydrofolate => Folinic acid. Folinic acid <=> 5,10-Methenyltetrahydrofolate + H2O (R02300, EC 2.1.2.10). Catalysed by glycine cleavage system T protein (aminomethyltransferase): AW14_11585.
* Folinic acid => 5,10-Methenyltetrahydrofolate. ATP + Folinic acid + H+ <=> ADP + Orthophosphate + 5,10-Methenyltetrahydrofolate (R02301, EC 6.3.3.2). Catalysed by 5-formyltetrahydrofolate cyclo-ligase: AW14_02735.
* 5,10-Methenyltetrahydrofolate => Tetrahydrofolate. 5'-Phosphoribosylglycinamide + 5,10-Methenyltetrahydrofolate + H2O <=> 5'-Phosphoribosyl-N-formylglycinamide + Tetrahydrofolate (R04326, EC 2.1.2.2). Catalysed by phosphoribosylglycinamide formyltransferase 1: AW14_04740.
* 10-Formyltetrahydrofolate => Tetrahydrofolate. 10-Formyltetrahydrofolate + H2O <=> Formate + Tetrahydrofolate (R00944, EC 3.5.1.10). Catalysed by formyltetrahydrofolate deformylase: AW14_14455.
* 10-Formyltetrahydrofolate => Tetrahydrofolate. L-Methionyl-tRNA + 10-Formyltetrahydrofolate <=> Tetrahydrofolate + N-Formylmethionyl-tRNA (R03940, EC 2.1.2.9). Catalysed by methionyl-tRNA formyltransferase: AW14_09825.
* 10-Formyltetrahydrofolate <=> Tetrahydrofolate. 10-Formyltetrahydrofolate + 5'-Phosphoribosylglycinamide <=> Tetrahydrofolate + 5'-Phosphoribosyl-N-formylglycinamide (R04325, EC 2.1.2.2). Catalysed by phosphoribosylglycinamide formyltransferase 1: AW14_04740.
* 10-Formyltetrahydrofolate <=> Tetrahydrofolate. 10-Formyltetrahydrofolate + 1-(5'-Phosphoribosyl)-5-amino-4-imidazolecarboxamide <=> Tetrahydrofolate + 1-(5'-Phosphoribosyl)-5-formamido-4-imidazolecarboxamide (R04560, EC 2.1.2.3). Catalysed by phosphoribosylaminoimidazolecarboxamide formyltransferase / IMP cyclohydrolase: AW14_06390.
* Folate => Tetrahydrofolate. Tetrahydrofolate + 2 NAD+ <=> Folate + 2 NADH + 2 H+ (R00937, EC 1.5.1.3). Catalysed by dihydrofolate reductase: AW14_05850.
* Folate => Tetrahydrofolate. Tetrahydrofolate + 2 NADP+ <=> Folate + 2 NADPH + 2 H+ (R00940, EC 1.5.1.3). Catalysed by dihydrofolate reductase: AW14_05850.
* Folate <=> Dihydrofolate. Dihydrofolate + NAD+ <=> Folate + NADH + H+ (R02235, EC 1.5.1.3). Catalysed by dihydrofolate reductase: AW14_05850.
* Folate <=> Dihydrofolate. Dihydrofolate + NADP+ <=> Folate + NADPH + H+ (R02236, EC 1.5.1.3). Catalysed by dihydrofolate reductase: AW14_05850.

Compounds on the reference map, across all species:
Tetrahydrofolate; 5,10-Methylenetetrahydrofolate; 10-Formyltetrahydrofolate; Dihydrofolate; 5-Methyltetrahydrofolate; 5,10-Methenyltetrahydrofolate; Folate; 5-Formiminotetrahydrofolate; Folinic acid

Name of this pathway: One carbon pool by folate - Siansivirga zeaxanthinifaciens
KEGG pathway sze00670
Class: Metabolism > Metabolism of cofactors and vitamins

Modules complete in this genome:
* Glycine cleavage system (M00621)

Related pathways:
* Folate biosynthesis
